One subsystem of EMBL GEMs Enterococcus columbae DSM 7374 ATCC 51263, a genome-scale metabolic model of Enterococcus columbae DSM 7374 ATCC 51263: 15 reactions and 11 genes.
The model file names no subsystems; reactions are grouped by the subsystem or pathway that their identifiers have in BiGG, VMH, KEGG or MetaCyc, so a group may be only a fragment of its pathway.

reaction | equation | compartment | EC | gene rule | PMID
Acetylornithine deacetylase | N2-Acetyl-L-ornithine + H2O → Acetate + L Ornithine | cytosol | 3.5.1.14, 3.5.1.16 | - | -
N6 acetyl LL 2 6 diaminoheptanedioate amidohydrolase | H2O + N6 Acetyl LL 2 6 diaminopimelate ⇌ LL-2,6-Diaminoheptanedioate + Acetate | cytosol | - | WP_016183238.1 | -
Ornithine transacetylase | N2-Acetyl-L-ornithine + L-Glutamate ⇌ N-Acetyl-L-glutamate + L Ornithine | cytosol | 2.3.1.35 | WP_016182628.1 | -
Tetrahydrodipicolinate acetyltransferase | Acetyl-CoA + H2O + 2,3,4,5-Tetrahydrodipicolinate → CoA + N Acetyl L 2 amino 6 oxopimelate | cytosol | 2.3.1.-, 2.3.1.89 | WP_016183235.1 | -
Acetyl L L diaminopimelate aminotransferase | L-Glutamate + N Acetyl L 2 amino 6 oxopimelate → 2-Oxoglutarate + N6 Acetyl LL 2 6 diaminopimelate | cytosol | - | WP_016183223.1 | -
Imidazole glycerol 3 phosphate synthase | L-Glutamine + 5-[(5-phospho-1-deoxyribulos-1-ylamino)methylideneamino]-1-(5-phosphoribosyl)imidazole-4-carboxamide → 5-Amino-1-(5-Phospho-D-ribosyl)imidazole-4-carboxamide + D-erythro-1-(Imidazol-4-yl)glycerol 3-phosphate + L-Glutamate + 2 H+ | cytosol | 2.4.2.-, 4.1.3.-, 4.3.2. | WP_016182400.1 | -
Imidazoleglycerol phosphate dehydratase | D-erythro-1-(Imidazol-4-yl)glycerol 3-phosphate + H+ → H2O + 3-(Imidazol-4-yl)-2-oxopropyl phosphate | cytosol | 4.2.1.19 | WP_016182397.1 | -
Histidinol phosphate transaminase | L-Glutamate + 3-(Imidazol-4-yl)-2-oxopropyl phosphate → 2-Oxoglutarate + H+ + L-Histidinol phosphate | cytosol | 2.6.1.9 | WP_016182398.1 | -
Imidazolonepropionase | H2O + 4-Imidazolone-5-propanoate → N-Formimidoyl-L-glutamate | cytosol | 3.5.2, 3.5.2.7 | - | -
Phosphoribosyl AMP cyclohydrolase | H+ + H2O + 1-(5-Phosphoribosyl)-AMP → 1-(5-Phosphoribosyl)-5-[(5-phosphoribosylamino)methylideneamino]imidazole-4-carboxamide | cytosol | 3.5.4.19 | WP_016182401.1 | -
O succinylhomoserine lyase  methanethiol | O-Succinyl-L-homoserine + Methanethiol → H+ + L-Methionine + Succinate | cytosol | 4.2.99.9 | WP_016183925.1 | -
L methionine R oxide  H2O2 | Hydrogen peroxide + L-Methionine → H2O + L methionine R oxide | cytosol | - | WP_071856423.1 | -
L methionine R oxide reductase  trdrd | Reduced thioredoxin + L methionine R oxide → H2O + L-Methionine + Oxidized thioredoxin | cytosol | - | WP_071856423.1 | -
L methionine S oxide reductase  H2O2 | Hydrogen peroxide + L-Methionine → H2O + L Methionine S oxide | cytosol | - | WP_016182441.1 | -
L methionine S oxide reductase  trdrd | Reduced thioredoxin + L Methionine S oxide → H2O + L-Methionine + Oxidized thioredoxin | cytosol | 1.8.4.13, 1.8.4.14 | WP_016182441.1 | -

Genes: WP_016183238.1, WP_016183235.1, WP_016183223.1, WP_016182398.1, WP_016182400.1, WP_016182397.1, WP_071856423.1, WP_016182441.1, WP_016182628.1, WP_016182401.1, WP_016183925.1

Subsystem: Amino acids and related molecules